# Lipoic acid metabolism - Escherichia albertii
KEGG pathway eal00785
Organism: Escherichia albertii (Prokaryotes > Bacteria > Enterobacteria > Escherichia)
The steps and any description are KEGG's general ones. This genome's genes are matched to them by orthology.
Only part of this genome's gene assignments is listed here.
Class: Metabolism > Metabolism of cofactors and vitamins

## Pyruvate oxidation, pyruvate => acetyl-CoA (module M00307, complete in this genome)
1. Pyruvate + Thiamin diphosphate => 2-(alpha-Hydroxyethyl)thiamine diphosphate. Pyruvate + Thiamin diphosphate <=> 2-(alpha-Hydroxyethyl)thiamine diphosphate + CO2 (R00014, EC 1.2.4.1). Catalysed by pyruvate dehydrogenase E1 component: aceE (EAKF1_ch1308c).
2. 2-(alpha-Hydroxyethyl)thiamine diphosphate + Enzyme N6-(lipoyl)lysine <=> [Dihydrolipoyllysine-residue acetyltransferase] S-acetyldihydrolipoyllysine + Thiamin diphosphate (R03270, EC 1.2.4.1). Catalysed by pyruvate dehydrogenase E1 component: aceE.
3. [Dihydrolipoyllysine-residue acetyltransferase] S-acetyldihydrolipoyllysine => Acetyl-CoA + Enzyme N6-(dihydrolipoyl)lysine. Acetyl-CoA + Enzyme N6-(dihydrolipoyl)lysine <=> CoA + [Dihydrolipoyllysine-residue acetyltransferase] S-acetyldihydrolipoyllysine (R02569, EC 2.3.1.12). Catalysed by pyruvate dehydrogenase E2 component (dihydrolipoyllysine-residue acetyltransferase): aceF (EAKF1_ch1307c).
  Alternative to steps 1-3: Pyruvate => Acetyl-CoA. Pyruvate + CoA + NAD+ <=> Acetyl-CoA + CO2 + NADH + H+ (R00209, EC 1.2.1.104). Catalysed by pyruvate dehydrogenase E1 component: aceE; dihydrolipoyl dehydrogenase: lpdA (EAKF1_ch1306c), EAKF1_ch1840c; pyruvate dehydrogenase E2 component (dihydrolipoyllysine-residue acetyltransferase): aceF. Alternatively: 2 Reduced ferredoxin + Acetyl-CoA + CO2 + 2 H+ <=> 2 Oxidized ferredoxin + Pyruvate + CoA (R01196, EC 1.2.7.1). Catalysed by pyruvate-ferredoxin/flavodoxin oxidoreductase: ydbK (EAKF1_ch0087). Alternatively: Pyruvate + CoA + Oxidized flavodoxin <=> Acetyl-CoA + CO2 + Reduced flavodoxin (R10866, EC 1.2.8.1). Catalysed by pyruvate-ferredoxin/flavodoxin oxidoreductase: ydbK.
4. Enzyme N6-(dihydrolipoyl)lysine <=> Enzyme N6-(lipoyl)lysine. Enzyme N6-(dihydrolipoyl)lysine + NAD+ <=> Enzyme N6-(lipoyl)lysine + NADH + H+ (R07618, EC 1.8.1.4). Catalysed by dihydrolipoyl dehydrogenase: lpdA, EAKF1_ch1840c.

## Lipoic acid biosynthesis, plants and bacteria, octanoyl-ACP => dihydrolipoyl-E2/H (module M00881, complete in this genome)
1. Octanoyl-[acp] => [Lipoyl-carrier protein E2]-N6-octanoyl-L-lysine. Octanoyl-[acp] + Lipoyl-carrier protein E2 <=> [Lipoyl-carrier protein E2]-N6-octanoyl-L-lysine + Acyl-carrier protein (R12427, EC 2.3.1.181). Catalysed by lipoyl(octanoyl) transferase: lipB (EAKF1_ch0832).
2. [Lipoyl-carrier protein E2]-N6-octanoyl-L-lysine => Enzyme N6-(dihydrolipoyl)lysine. [Lipoyl-carrier protein E2]-N6-octanoyl-L-lysine + [Fe-S] cluster scaffold protein carrying a [4Fe-4S]2+ cluster + 2 S-Adenosyl-L-methionine + 2 Reduced [2Fe-2S] ferredoxin + 8 H+ <=> Enzyme N6-(dihydrolipoyl)lysine + [Fe-S] cluster scaffold protein + 2 Hydrogen sulfide + 4 Fe2+ + 2 L-Methionine + 2 5'-Deoxyadenosine + 2 Oxidized [2Fe-2S] ferredoxin (R12423, EC 2.8.1.8). Catalysed by lipoyl synthase: lipA (EAKF1_ch0834).
3. From the substrate of step 1: Octanoyl-[acp] => [Glycine cleavage system H]-N6-octanoyl-L-lysine. Octanoyl-[acp] + Glycine cleavage system H <=> [Glycine cleavage system H]-N6-octanoyl-L-lysine + Acyl-carrier protein (R12428, EC 2.3.1.181). Catalysed by lipoyl(octanoyl) transferase: lipB.
4. [Glycine cleavage system H]-N6-octanoyl-L-lysine => Dihydrolipoylprotein. [Glycine cleavage system H]-N6-octanoyl-L-lysine + [Fe-S] cluster scaffold protein carrying a [4Fe-4S]2+ cluster + 2 S-Adenosyl-L-methionine + 2 Reduced [2Fe-2S] ferredoxin + 8 H+ <=> Dihydrolipoylprotein + [Fe-S] cluster scaffold protein + 2 Hydrogen sulfide + 4 Fe2+ + 2 L-Methionine + 2 5'-Deoxyadenosine + 2 Oxidized [2Fe-2S] ferredoxin (R12424, EC 2.8.1.8). Catalysed by lipoyl synthase: lipA.

## Glycine cleavage system (module M00621, complete in this genome)
1. Glycine + Lipoylprotein <=> [Protein]-S8-aminomethyldihydrolipoyllysine + CO2 (R03425, EC 1.4.4.2). Catalysed by glycine cleavage system P protein (glycine dehydrogenase): gcvP (EAKF1_ch3093).
2. [Protein]-S8-aminomethyldihydrolipoyllysine + Tetrahydrofolate <=> Dihydrolipoylprotein + 5,10-Methylenetetrahydrofolate + Ammonia (R04125, EC 2.1.2.10). Catalysed by glycine cleavage system T protein (aminomethyltransferase): gcvT (EAKF1_ch3091).
3. Dihydrolipoylprotein <=> Lipoylprotein. Dihydrolipoylprotein + NAD+ <=> Lipoylprotein + NADH + H+ (R03815, EC 1.8.1.4). Catalysed by dihydrolipoyl dehydrogenase: lpdA, EAKF1_ch1840c.
4. From the substrate of step 2: Glycine + Tetrahydrofolate => Ammonia + 5,10-Methylenetetrahydrofolate. Glycine + Tetrahydrofolate + NAD+ <=> 5,10-Methylenetetrahydrofolate + Ammonia + CO2 + NADH + H+ (R01221, EC 1.4.1.27). Catalysed by glycine cleavage system P protein (glycine dehydrogenase): gcvP; dihydrolipoyl dehydrogenase: lpdA, EAKF1_ch1840c; glycine cleavage system T protein (aminomethyltransferase): gcvT; glycine cleavage system H protein: gcvH (EAKF1_ch3092).

## Further reactions
  2-Oxoglutarate + Thiamin diphosphate => 3-Carboxy-1-hydroxypropyl-ThPP. 2-Oxoglutarate + Thiamin diphosphate <=> 3-Carboxy-1-hydroxypropyl-ThPP + CO2 (R00621, EC 1.2.4.2). Catalysed by 2-oxoglutarate dehydrogenase E1 component: sucA (EAKF1_ch0743c), EAKF1_ch1842c.
  3-Carboxy-1-hydroxypropyl-ThPP + Enzyme N6-(lipoyl)lysine <=> [Dihydrolipoyllysine-residue succinyltransferase] S-succinyldihydrolipoyllysine + Thiamin diphosphate (R03316, EC 1.2.4.2). Catalysed by 2-oxoglutarate dehydrogenase E1 component: sucA, EAKF1_ch1842c.
  [Dihydrolipoyllysine-residue succinyltransferase] S-glutaryldihydrolipoyllysine => Enzyme N6-(dihydrolipoyl)lysine + Glutaryl-CoA. Glutaryl-CoA + Enzyme N6-(dihydrolipoyl)lysine <=> CoA + [Dihydrolipoyllysine-residue succinyltransferase] S-glutaryldihydrolipoyllysine (R02571, EC 2.3.1.61). Catalysed by 2-oxoglutarate dehydrogenase E2 component (dihydrolipoamide succinyltransferase): sucB (EAKF1_ch0742c), EAKF1_ch1841c.
  [Dihydrolipoyllysine-residue succinyltransferase] S-succinyldihydrolipoyllysine => Succinyl-CoA + Enzyme N6-(dihydrolipoyl)lysine. Succinyl-CoA + Enzyme N6-(dihydrolipoyl)lysine <=> CoA + [Dihydrolipoyllysine-residue succinyltransferase] S-succinyldihydrolipoyllysine (R02570, EC 2.3.1.61). Catalysed by 2-oxoglutarate dehydrogenase E2 component (dihydrolipoamide succinyltransferase): sucB, EAKF1_ch1841c.
  (R)-Lipoate => Lipoyl-AMP. ATP + (R)-Lipoate <=> Diphosphate + Lipoyl-AMP (R07770, EC 6.3.1.20). Catalysed by lipoate---protein ligase: EAKF1_ch1439.
  Octanoic acid => [Lipoyl-carrier protein E2]-N6-octanoyl-L-lysine. ATP + Octanoic acid + Lipoyl-carrier protein E2 <=> [Lipoyl-carrier protein E2]-N6-octanoyl-L-lysine + AMP + Diphosphate (R12429, EC 6.3.1.20). Catalysed by lipoate---protein ligase: EAKF1_ch1439.
  (R)-Lipoate => Lipoylprotein. ATP + (R)-Lipoate + Glycine cleavage system H <=> Lipoylprotein + AMP + Diphosphate (R12433, EC 6.3.1.20). Catalysed by lipoate---protein ligase: EAKF1_ch1439.
  Dihydrolipoate => Dihydrolipoyl-AMP. ATP + Dihydrolipoate <=> Dihydrolipoyl-AMP + Diphosphate (R12434). Catalysed by lipoate---protein ligase: EAKF1_ch1439.
  (R)-Lipoate => Enzyme N6-(lipoyl)lysine. ATP + (R)-Lipoate + Lipoyl-carrier protein E2 <=> Enzyme N6-(lipoyl)lysine + AMP + Diphosphate (R12449, EC 6.3.1.20). Catalysed by lipoate---protein ligase: EAKF1_ch1439.

## Modules complete in this genome
  Glycine cleavage system (M00621)
  Pyruvate oxidation, pyruvate => acetyl-CoA (M00307)
  Lipoic acid biosynthesis, plants and bacteria, octanoyl-ACP => dihydrolipoyl-E2/H (M00881)
